L-alanine degradation via dehydrogenase pathway in Ligilactobacillus saerimneri 30a

Class: Amino-acid degradation. Proteins placed by automatic annotation (unreviewed entries).

Sub-pathway: NH(3) and pyruvate from L-alanine
Step 1 of 1: alanine dehydrogenase (EC 1.4.1.1). Genes: D271_01313 (M5J5K5)
  L-alanine + NAD(+) + H2O = pyruvate + NH4(+) + NADH + H(+) [RHEA:18405]
